[NiFe] hydrogenase maturation in Natronincola peptidivorans

Class: Protein modification. Proteins placed by automatic annotation (unreviewed entries).

Member. Genes: SAMN05660297_01687 (A0A1I0CIR5)
  C-terminal L-cysteinyl-[HypE protein] + carbamoyl phosphate + ATP + H2O = C-terminal S-carboxamide-L-cysteinyl-[HypE protein] + AMP + phosphate + diphosphate + H(+) [RHEA:55636]
